Organism: Micromonas commoda
Source: MapMan bin assignment (PLAZA 5.0)

Genes assigned to this bin (1):
- MCO14G552

MapMan bin: Protein modification > targeting peptide maturation > endomembrane system > gamma secretase complex > component PEN2
Identifier: 18.11.1.5.3
Parent bin: Protein modification > targeting peptide maturation > endomembrane system > gamma secretase complex
